AGORA2 Staphylococcus arlettae CVD059: Peptide metabolism
Organism: Staphylococcus arlettae CVD059
18 reactions and 3 genes.

1. Hydrolysis of L-alanyl-L-aspartate, EC 3.4.11.23
   L-alanyl-L-aspartate + H2O ⇌ L-alanine + L-aspartate  (cytosol)
   Genes: g.25560.CDS.284 or g.25560.CDS.456 or g.25560.CDS.268

2. Hydrolysis of L-alanyl-L-glutamine, EC 3.4.11.23
   L-alanyl-L-glutamine + H2O ⇌ L-alanine + L-glutamine  (cytosol)
   Genes: g.25560.CDS.284 or g.25560.CDS.456 or g.25560.CDS.268

3. Hydrolysis of L-alanyl-L-glutamate, EC 3.4.11.23
   L-alanyl-L-glutamate + H2O ⇌ L-alanine + L-glutamate  (cytosol)
   Genes: g.25560.CDS.284 or g.25560.CDS.456 or g.25560.CDS.268

4. Hydrolysis of L-alanylglycine, EC 3.4.11.23
   L-alanylglycine + H2O ⇌ L-alanine + Glycine  (cytosol)
   Genes: g.25560.CDS.284 or g.25560.CDS.456 or g.25560.CDS.268

5. Hydrolysis of L-alanyl-L-histidine, EC 3.4.11.23
   L-alanyl-L-histidine + H2O ⇌ L-alanine + L-histidine  (cytosol)
   Genes: g.25560.CDS.284 or g.25560.CDS.456 or g.25560.CDS.268

6. Hydrolysis of L-alanyl-L-leucine, EC 3.4.11.23
   L-alanyl-L-leucine + H2O ⇌ L-alanine + L-leucine  (cytosol)
   Genes: g.25560.CDS.284 or g.25560.CDS.456 or g.25560.CDS.268

7. Hydrolysis of L-alanyl-L-threonine, EC 3.4.11.23
   L-alanyl-L-threonine + H2O ⇌ L-alanine + L-threonine  (cytosol)
   Genes: g.25560.CDS.284 or g.25560.CDS.456 or g.25560.CDS.268

8. Hydrolysis of L-methionyl-L-alanine, EC 3.4.11.23
   H2O + L-methionyl-L-alanine ⇌ L-alanine + L-methionine  (cytosol)
   Genes: g.25560.CDS.284 or g.25560.CDS.456 or g.25560.CDS.268

9. Hydrolysis of Glycyl-L-methionine, EC 3.4.11.23
   Glycyl-L-methionine + H2O ⇌ Glycine + L-methionine  (cytosol)
   Genes: g.25560.CDS.284 or g.25560.CDS.456 or g.25560.CDS.268

10. Hydrolysis of Glycyl-L-asparagine, EC 3.4.11.23
   Glycyl-L-asparagine + H2O ⇌ L-asparagine + Glycine  (cytosol)
   Genes: g.25560.CDS.284 or g.25560.CDS.456 or g.25560.CDS.268

11. Hydrolysis of Glycyl-L-aspartate, EC 3.4.11.23
   Glycyl-L-aspartate + H2O ⇌ L-aspartate + Glycine  (cytosol)
   Genes: g.25560.CDS.284 or g.25560.CDS.456 or g.25560.CDS.268

12. Hydrolysis of Glycyl-L-glutamine, EC 3.4.11.23
   Glycyl-L-glutamine + H2O ⇌ L-glutamine + Glycine  (cytosol)
   Genes: g.25560.CDS.284 or g.25560.CDS.456 or g.25560.CDS.268

13. Hydrolysis of Glycyl-L-glutamate, EC 3.4.11.23
   Glycyl-L-glutamate + H2O ⇌ L-glutamate + Glycine  (cytosol)
   Genes: g.25560.CDS.284 or g.25560.CDS.456 or g.25560.CDS.268

14. Hydrolysis of Glycylleucine, EC 3.4.11.2
   Glycylleucine + H2O ⇌ Glycine + L-leucine  (cytosol)
   Genes: g.25560.CDS.284 or g.25560.CDS.456 or g.25560.CDS.268

15. Hydrolysis of Glycylphenylalanine, EC 3.4.11.2
   Glycylphenylalanine + H2O ⇌ Glycine + L-phenylalanine  (cytosol)
   Genes: g.25560.CDS.284 or g.25560.CDS.456 or g.25560.CDS.268

16. Hydrolysis of Prolylglycine, EC 3.4.13.18
   Glycylproline + H2O ⇌ Glycine + L-proline  (cytosol)
   Genes: g.25560.CDS.284 or g.25560.CDS.456 or g.25560.CDS.268

17. Hydrolysis of Glycyl-L-tyrosine, EC 3.4.11.23
   Glycyl-L-tyrosine + H2O ⇌ Glycine + L-tyrosine  (cytosol)
   Genes: g.25560.CDS.284 or g.25560.CDS.456 or g.25560.CDS.268

18. Gly-Cys aminopeptidase
   Gly-Cys + H2O → L-cysteine + Glycine  (cytosol)
   Genes: g.25560.CDS.284 or g.25560.CDS.456 or g.25560.CDS.268